Pathway: Streptomycin biosynthesis - Actinomyces timonensis
KEGG pathway atin00521
Organism: Actinomyces timonensis (Prokaryotes > Bacteria > Actinomycetota > Actinomyces)
Projected from a reference pathway through KEGG orthologs, so not all of it need apply to this organism.
Only part of this genome's gene assignments is listed here.
Class: Metabolism > Biosynthesis of other secondary metabolites

Streptomycin is an aminocyclitol-aminoglycoside antibiotic produced by Streptomyces griseus. Streptomycin consists of aminocyclitol (streptidine), 6-deoxyhexose (streptose), and N-methyl-L-glucosamine moieties, which are formed by independent biosynthetic pathways. All of the moieties are derived from D-glucose. The streptidine moiety is synthesized via myo-inositol, which is then oxidized at C-1 and transaminated to give scyllo-inosamine. After phosphorylation, the compound is transamidinated by arginine. The same procedure is repeated at the C-3 position. The streptose moiety is made from D-glucose via a dTDP-glucose pathway. The exact biosynthetic route for the N-methyl-L-glucosamine moiety is unknown, though the biosynthetic gene cluster have been proposed.

Reactions:
D-Glucose 1-phosphate <=> D-Glucose 6-phosphate (R08639, EC 5.4.2.2). Catalysed by phosphoglucomutase: pgm (ABXS69_00725).
